# Carbon fixation in photosynthetic organisms - Kwoniella shivajii
KEGG pathway ksh00710
Organism: Kwoniella shivajii (Eukaryotes > Fungi > Basidiomycetes > Tremellomycetes)
Derived from the reference map by orthology, which does not show that the pathway is active here.
Class: Metabolism > Energy metabolism

[Reductive pentose phosphate cycle (Calvin cycle) (module M00165, partly present)]
Step 1: CO2 + D-Ribulose 1,5-bisphosphate => 3-Phospho-D-glycerate. Reaction R00024. No gene is listed for this step.
Step 2: 3-Phospho-D-glycerate => 3-Phospho-D-glyceroyl phosphate. ATP + 3-Phospho-D-glycerate <=> ADP + 3-Phospho-D-glyceroyl phosphate (R01512, EC 2.7.2.3). Catalysed by phosphoglycerate kinase: IL334_005509 (87957640).
Step 3: 3-Phospho-D-glyceroyl phosphate => D-Glyceraldehyde 3-phosphate. D-Glyceraldehyde 3-phosphate + Orthophosphate + NAD+ <=> 3-Phospho-D-glyceroyl phosphate + NADH + H+ (R01061, EC 1.2.1.12). Catalysed by glyceraldehyde 3-phosphate dehydrogenase (phosphorylating): IL334_001396 (87953527), IL334_005900 (87958030).
Step 4: D-Glyceraldehyde 3-phosphate <=> Glycerone phosphate (R01015, EC 5.3.1.1). Catalysed by triosephosphate isomerase (TIM): IL334_005223 (87957354).
Step 5: D-Glyceraldehyde 3-phosphate + Glycerone phosphate => D-Fructose 1,6-bisphosphate. D-Fructose 1,6-bisphosphate <=> Glycerone phosphate + D-Glyceraldehyde 3-phosphate (R01068, EC 4.1.2.13). Catalysed by fructose-bisphosphate aldolase, class II: IL334_003836 (87955967), IL334_007737 (87959867).
Step 6: D-Fructose 1,6-bisphosphate => D-Fructose 6-phosphate. D-Fructose 1,6-bisphosphate + H2O <=> D-Fructose 6-phosphate + Orthophosphate (R00762, EC 3.1.3.11). Catalysed by fructose-1,6-bisphosphatase I: IL334_003124 (87955255).
Step 7: D-Fructose 6-phosphate + D-Glyceraldehyde 3-phosphate <=> D-Erythrose 4-phosphate + D-Xylulose 5-phosphate (R01067, EC 2.2.1.1). Catalysed by transketolase: IL334_001865 (87953996).
Step 8: D-Erythrose 4-phosphate + Glycerone phosphate => Sedoheptulose 1,7-bisphosphate. Sedoheptulose 1,7-bisphosphate <=> Glycerone phosphate + D-Erythrose 4-phosphate (R01829, EC 4.1.2.13). Catalysed by fructose-bisphosphate aldolase, class II: IL334_003836, IL334_007737.
Step 9: From the product of step 7: D-Erythrose 4-phosphate + D-Fructose 6-phosphate => Sedoheptulose 7-phosphate + D-Glyceraldehyde 3-phosphate. Sedoheptulose 7-phosphate + D-Glyceraldehyde 3-phosphate <=> D-Erythrose 4-phosphate + D-Fructose 6-phosphate (R08575, EC 2.2.1.2). Catalysed by transaldolase: IL334_000378 (87952509), IL334_004390 (87956521).
Step 10: From the product of step 8: Sedoheptulose 1,7-bisphosphate => Sedoheptulose 7-phosphate. Reaction R01845. No gene is listed for this step.
Step 11: Sedoheptulose 7-phosphate + D-Glyceraldehyde 3-phosphate <=> D-Ribose 5-phosphate + D-Xylulose 5-phosphate (R01641, EC 2.2.1.1). Catalysed by transketolase: IL334_001865.
Step 12: D-Ribose 5-phosphate <=> D-Ribulose 5-phosphate (R01056, EC 5.3.1.6). Catalysed by ribose 5-phosphate isomerase A: IL334_002075 (87954206); ribose 5-phosphate isomerase B: IL334_007728 (87959858).
Step 13: From the product of step 11: D-Xylulose 5-phosphate => D-Ribulose 5-phosphate. D-Ribulose 5-phosphate <=> D-Xylulose 5-phosphate (R01529, EC 5.1.3.1). Catalysed by ribulose-phosphate 3-epimerase: IL334_007714 (87959844).
Step 14: D-Ribulose 5-phosphate => D-Ribulose 1,5-bisphosphate. Reaction R01523. No gene is listed for this step.

[C4-dicarboxylic acid cycle, phosphoenolpyruvate carboxykinase type (module M00170, partly present)]
Step 1: Phosphoenolpyruvate => Oxaloacetate. Reaction R00345. No gene is listed for this step.
Step 2: Oxaloacetate <=> L-Aspartate. L-Aspartate + 2-Oxoglutarate <=> Oxaloacetate + L-Glutamate (R00355, EC 2.6.1.1). Catalysed by aspartate aminotransferase, cytoplasmic: IL334_000032 (87952163), IL334_005142 (87957273); aspartate aminotransferase, mitochondrial: IL334_007885 (87960015), IL334_007899 (87960029).
Step 3: L-Aspartate <=> Oxaloacetate. Reaction R00355 (IL334_000032, IL334_005142, IL334_007885, IL334_007899), as in step 2 of module M00170.
Step 4: Oxaloacetate => Phosphoenolpyruvate. ATP + Oxaloacetate <=> ADP + Phosphoenolpyruvate + CO2 (R00341, EC 4.1.1.49). Catalysed by phosphoenolpyruvate carboxykinase (ATP): IL334_007255 (87959385).

[Further reactions]
Oxaloacetate => (S)-Malate. (S)-Malate + NAD+ <=> Oxaloacetate + NADH + H+ (R00342, EC 1.1.1.37). Catalysed by malate dehydrogenase: IL334_006666 (87958796), IL334_006726 (87958856).
Pyruvate <=> L-Alanine. L-Alanine + 2-Oxoglutarate <=> Pyruvate + L-Glutamate (R00258, EC 2.6.1.2). Catalysed by alanine transaminase: IL334_005659 (87957789).
(S)-Malate <=> Pyruvate + CO2. (S)-Malate + NADP+ <=> Pyruvate + CO2 + NADPH + H+ (R00216, EC 1.1.1.40). Catalysed by malate dehydrogenase (oxaloacetate-decarboxylating)(NADP+): IL334_005035 (87957166).
